Organism: Eutrema salsugineum
Source: PlantRegMap
Method: promoter scan with the factor's binding motif, no further support

Genes with the motif in their promoter (439):
Thhalv10003986m.g, Thhalv10011597m.g, Thhalv10008391m.g, Thhalv10023071m.g, Thhalv10008117m.g, Thhalv10000353m.g, Thhalv10025948m.g, Thhalv10001121m.g, Thhalv10015537m.g, Thhalv10009552m.g, Thhalv10003376m.g, Thhalv10015708m.g, Thhalv10019987m.g, Thhalv10027293m.g, Thhalv10010229m.g, Thhalv10007517m.g, Thhalv10013505m.g, Thhalv10018420m.g, Thhalv10018705m.g, Thhalv10022069m.g, Thhalv10015377m.g, Thhalv10014810m.g, Thhalv10019958m.g, Thhalv10011828m.g, Thhalv10009955m.g,
Thhalv10013835m.g, Thhalv10024555m.g, Thhalv10004074m.g, Thhalv10003994m.g, Thhalv10016926m.g, Thhalv10024760m.g, Thhalv10002611m.g, Thhalv10005081m.g, Thhalv10002379m.g, Thhalv10018492m.g, Thhalv10024924m.g, Thhalv10028031m.g, Thhalv10007438m.g, Thhalv10004909m.g, Thhalv10001470m.g, Thhalv10012861m.g, Thhalv10009663m.g, Thhalv10029199m.g, Thhalv10007300m.g, Thhalv10015838m.g, Thhalv10028063m.g, Thhalv10000422m.g, Thhalv10021345m.g, Thhalv10018293m.g, Thhalv10015968m.g,
Thhalv10014252m.g, Thhalv10004226m.g, Thhalv10021273m.g, Thhalv10008479m.g, Thhalv10016373m.g, Thhalv10010049m.g, Thhalv10014170m.g, Thhalv10022969m.g, Thhalv10015228m.g, Thhalv10029236m.g, Thhalv10016318m.g, Thhalv10011107m.g, Thhalv10000988m.g, Thhalv10010715m.g, Thhalv10018538m.g, Thhalv10003427m.g, Thhalv10000390m.g, Thhalv10025756m.g, Thhalv10021760m.g, Thhalv10005330m.g, Thhalv10017373m.g, Thhalv10001062m.g, Thhalv10000416m.g, Thhalv10020112m.g, Thhalv10000702m.g,
Thhalv10024857m.g, Thhalv10012222m.g, Thhalv10022979m.g, Thhalv10011806m.g, Thhalv10011267m.g, Thhalv10002663m.g, Thhalv10023055m.g, Thhalv10006134m.g, Thhalv10000161m.g, Thhalv10013441m.g, Thhalv10022262m.g, Thhalv10020509m.g, Thhalv10010080m.g, Thhalv10000220m.g, Thhalv10026045m.g, Thhalv10020428m.g, Thhalv10019047m.g, Thhalv10002054m.g, Thhalv10019232m.g, Thhalv10025582m.g, Thhalv10014869m.g, Thhalv10024771m.g, Thhalv10008808m.g, Thhalv10005405m.g, Thhalv10002792m.g,
Thhalv10016776m.g, Thhalv10006677m.g, Thhalv10002412m.g, Thhalv10019206m.g, Thhalv10015151m.g, Thhalv10024278m.g, Thhalv10000962m.g, Thhalv10007611m.g, Thhalv10029192m.g, Thhalv10025902m.g, Thhalv10014702m.g, Thhalv10019470m.g, Thhalv10000832m.g, Thhalv10001404m.g, Thhalv10018453m.g, Thhalv10017096m.g, Thhalv10011801m.g, Thhalv10016770m.g, Thhalv10002239m.g, Thhalv10013774m.g, Thhalv10000120m.g, Thhalv10003066m.g, Thhalv10024348m.g, Thhalv10026429m.g, Thhalv10017262m.g,
Thhalv10016729m.g, Thhalv10012625m.g, Thhalv10007614m.g, Thhalv10023737m.g, Thhalv10009769m.g, Thhalv10000173m.g, Thhalv10016615m.g, Thhalv10024616m.g, Thhalv10029176m.g, Thhalv10016569m.g, Thhalv10023394m.g, Thhalv10008848m.g, Thhalv10003812m.g, Thhalv10005051m.g, Thhalv10001744m.g, Thhalv10001303m.g, Thhalv10011893m.g, Thhalv10028273m.g, Thhalv10017837m.g, Thhalv10005507m.g, Thhalv10027673m.g, Thhalv10018399m.g, Thhalv10024344m.g, Thhalv10016968m.g, Thhalv10005021m.g,
Thhalv10006277m.g, Thhalv10002250m.g, Thhalv10004366m.g, Thhalv10002676m.g, Thhalv10025432m.g, Thhalv10014824m.g, Thhalv10009977m.g, Thhalv10029383m.g, Thhalv10016987m.g, Thhalv10018689m.g, Thhalv10000666m.g, Thhalv10029281m.g, Thhalv10019300m.g, Thhalv10023274m.g, Thhalv10018655m.g, Thhalv10029107m.g, Thhalv10022726m.g, Thhalv10011083m.g, Thhalv10010399m.g, Thhalv10007419m.g, Thhalv10010546m.g, Thhalv10011119m.g, Thhalv10017711m.g, Thhalv10023054m.g, Thhalv10022009m.g,
Thhalv10008430m.g, Thhalv10013325m.g, Thhalv10024427m.g, Thhalv10028845m.g, Thhalv10019290m.g, Thhalv10002980m.g, Thhalv10028069m.g, Thhalv10012353m.g, Thhalv10005914m.g, Thhalv10012284m.g, Thhalv10026993m.g, Thhalv10016490m.g, Thhalv10026777m.g, Thhalv10027665m.g, Thhalv10003838m.g, Thhalv10008555m.g, Thhalv10001190m.g, Thhalv10025567m.g, Thhalv10015496m.g, Thhalv10016020m.g, Thhalv10006314m.g, Thhalv10002923m.g, Thhalv10001165m.g, Thhalv10000303m.g, Thhalv10026258m.g,
Thhalv10022231m.g, Thhalv10002276m.g, Thhalv10021424m.g, Thhalv10026911m.g, Thhalv10025182m.g, Thhalv10010938m.g, Thhalv10028373m.g, Thhalv10000433m.g, Thhalv10012391m.g, Thhalv10028216m.g, Thhalv10023618m.g, Thhalv10007545m.g, Thhalv10005154m.g, Thhalv10016596m.g, Thhalv10017606m.g, Thhalv10000043m.g, Thhalv10027427m.g, Thhalv10027129m.g, Thhalv10021672m.g, Thhalv10024622m.g, Thhalv10018818m.g, Thhalv10001104m.g, Thhalv10023712m.g, Thhalv10019589m.g, Thhalv10000919m.g,
Thhalv10006019m.g, Thhalv10018091m.g, Thhalv10017423m.g, Thhalv10006393m.g, Thhalv10005828m.g, Thhalv10016159m.g, Thhalv10001105m.g, Thhalv10007459m.g, Thhalv10010970m.g, Thhalv10009238m.g, Thhalv10027126m.g, Thhalv10013861m.g, Thhalv10012648m.g, Thhalv10015409m.g, Thhalv10001130m.g, Thhalv10027830m.g, Thhalv10029264m.g, Thhalv10005773m.g, Thhalv10012527m.g, Thhalv10000231m.g, Thhalv10008483m.g, Thhalv10013982m.g, Thhalv10006672m.g, Thhalv10016226m.g, Thhalv10027730m.g,
Thhalv10008518m.g, Thhalv10028882m.g, Thhalv10014782m.g, Thhalv10024137m.g, Thhalv10022234m.g, Thhalv10011317m.g, Thhalv10017370m.g, Thhalv10022151m.g, Thhalv10029172m.g, Thhalv10006319m.g, Thhalv10013852m.g, Thhalv10004348m.g, Thhalv10006455m.g, Thhalv10010675m.g, Thhalv10021187m.g, Thhalv10005531m.g, Thhalv10013685m.g, Thhalv10000588m.g, Thhalv10028649m.g, Thhalv10002536m.g, Thhalv10015334m.g, Thhalv10006555m.g, Thhalv10028608m.g, Thhalv10007598m.g, Thhalv10025386m.g,
Thhalv10018604m.g, Thhalv10004668m.g, Thhalv10016143m.g, Thhalv10022374m.g, Thhalv10018117m.g, Thhalv10027045m.g, Thhalv10025575m.g, Thhalv10021076m.g, Thhalv10005104m.g, Thhalv10016462m.g, Thhalv10009545m.g, Thhalv10028339m.g, Thhalv10004339m.g, Thhalv10019829m.g, Thhalv10009380m.g, Thhalv10027198m.g, Thhalv10008194m.g, Thhalv10002198m.g, Thhalv10004558m.g, Thhalv10020642m.g, Thhalv10011942m.g, Thhalv10010783m.g, Thhalv10021553m.g, Thhalv10024044m.g, Thhalv10022346m.g,
Thhalv10026690m.g, Thhalv10012406m.g, Thhalv10022957m.g, Thhalv10015341m.g, Thhalv10019501m.g, Thhalv10019390m.g, Thhalv10021007m.g, Thhalv10024250m.g, Thhalv10015073m.g, Thhalv10011127m.g, Thhalv10026167m.g, Thhalv10019778m.g, Thhalv10004935m.g, Thhalv10013879m.g, Thhalv10027241m.g, Thhalv10004276m.g, Thhalv10004314m.g, Thhalv10020689m.g, Thhalv10027193m.g, Thhalv10014503m.g, Thhalv10003290m.g, Thhalv10015469m.g, Thhalv10010218m.g, Thhalv10026278m.g, Thhalv10003424m.g,
Thhalv10006143m.g, Thhalv10006020m.g, Thhalv10016377m.g, Thhalv10018896m.g, Thhalv10005027m.g, Thhalv10004886m.g, Thhalv10026596m.g, Thhalv10011233m.g, Thhalv10002040m.g, Thhalv10027177m.g, Thhalv10028881m.g, Thhalv10012104m.g, Thhalv10005289m.g, Thhalv10011960m.g, Thhalv10018151m.g, Thhalv10015782m.g, Thhalv10006565m.g, Thhalv10014011m.g, Thhalv10014767m.g, Thhalv10022994m.g, Thhalv10022133m.g, Thhalv10010607m.g, Thhalv10016717m.g, Thhalv10009786m.g, Thhalv10016266m.g,
Thhalv10015983m.g, Thhalv10022280m.g, Thhalv10023327m.g, Thhalv10027406m.g, Thhalv10006021m.g, Thhalv10002510m.g, Thhalv10002674m.g, Thhalv10006039m.g, Thhalv10023435m.g, Thhalv10023238m.g, Thhalv10010221m.g, Thhalv10013445m.g, Thhalv10004549m.g, Thhalv10003077m.g, Thhalv10003129m.g, Thhalv10029498m.g, Thhalv10024359m.g, Thhalv10025843m.g, Thhalv10011206m.g, Thhalv10004757m.g, Thhalv10008937m.g, Thhalv10016600m.g, Thhalv10026749m.g, Thhalv10018505m.g, Thhalv10004534m.g,
Thhalv10002424m.g, Thhalv10022935m.g, Thhalv10023605m.g, Thhalv10016366m.g, Thhalv10007062m.g, Thhalv10009263m.g, Thhalv10009013m.g, Thhalv10023443m.g, Thhalv10017288m.g, Thhalv10000997m.g, Thhalv10000329m.g, Thhalv10003170m.g, Thhalv10017864m.g, Thhalv10014941m.g, Thhalv10023461m.g, Thhalv10001935m.g, Thhalv10021183m.g, Thhalv10001831m.g, Thhalv10017215m.g, Thhalv10008606m.g, Thhalv10005498m.g, Thhalv10006402m.g, Thhalv10014415m.g, Thhalv10015023m.g, Thhalv10029286m.g,
Thhalv10013322m.g, Thhalv10029411m.g, Thhalv10009567m.g, Thhalv10020660m.g, Thhalv10025784m.g, Thhalv10023990m.g, Thhalv10023251m.g, Thhalv10028211m.g, Thhalv10020560m.g, Thhalv10008870m.g, Thhalv10010553m.g, Thhalv10005348m.g, Thhalv10020817m.g, Thhalv10026817m.g, Thhalv10020015m.g, Thhalv10017478m.g, Thhalv10012041m.g, Thhalv10025998m.g, Thhalv10000380m.g, Thhalv10015427m.g, Thhalv10024593m.g, Thhalv10027670m.g, Thhalv10002251m.g, Thhalv10009997m.g, Thhalv10029056m.g,
Thhalv10011279m.g, Thhalv10014733m.g, Thhalv10022763m.g, Thhalv10002243m.g, Thhalv10023336m.g, Thhalv10026310m.g, Thhalv10014897m.g, Thhalv10023968m.g, Thhalv10006646m.g, Thhalv10001742m.g, Thhalv10026488m.g, Thhalv10012659m.g, Thhalv10022163m.g, Thhalv10010237m.g

Regulon: Thhalv10020207m.g targets
